One subsystem of EMBL GEMs Ornithinibacillus halophilus IBRC M 10683, a genome-scale metabolic model of Ornithinibacillus halophilus IBRC M 10683: 13 reactions and 8 genes.
The model file names no subsystems; reactions are grouped by the subsystem or pathway that their identifiers have in BiGG, VMH, KEGG or MetaCyc, so a group may be only a fragment of its pathway.

1. 3  nucleotidase  3  AMP, EC 3.1.3.6
   H2O + 3'-AMP → Adenosine + Phosphate  (cytosol)
   Genes: WP_072890900.1

2. 3  nucleotidase  3  UMP, EC 3.1.3.6
   H2O + 3'-UMP → Phosphate + Uridine  (cytosol)
   Genes: WP_072890900.1

3. 3  nucleotidase  3  cMP, EC 3.1.3.6
   H2O + 3'-cmp → Cytidine + Phosphate  (cytosol)
   Genes: WP_072890900.1

4. 3  nucleotidase  guanosine 3  phosphate, EC 3.1.3.6
   H2O + 3'-GMP → Guanosine + Phosphate  (cytosol)
   Genes: WP_072890900.1

5. Deoxycytidine kinase, EC 2.7.1.145, 2.7.1.213, 2.7.1.74
   ATP + Deoxycytidine → ADP + DCMP + H+  (cytosol)
   Genes: WP_072891768.1

6. Deoxyinosine kinase
   ATP + Deoxyinosine → ADP + DIMP  (cytosol)
   Genes: WP_072891767.1

7. NAD kinase  GTP, EC 2.7.1.23
   GTP + NAD+ → GDP + H+ + NADP+  (cytosol)
   Genes: WP_072890842.1

8. NAD kinase  dATP, EC 2.7.1.23
   DATP + NAD+ → DADP + H+ + NADP+  (cytosol)
   Genes: WP_072890842.1

9. NAD kinase  dGTP, EC 2.7.1.23
   DGTP + NAD+ → DGDP + H+ + NADP+  (cytosol)
   Genes: WP_072890842.1

10. NAD kinase  dCTP, EC 2.7.1.23
   DCTP + NAD+ → DCDP + H+ + NADP+  (cytosol)
   Genes: WP_072890842.1

11. NAD kinase  dTTP, EC 2.7.1.23
   DTTP + NAD+ → DTDP + H+ + NADP+  (cytosol)
   Genes: WP_072890842.1

12. Phosphoribosylformylglycinamidine synthase, EC 6.3.5.3
   ATP + N2-Formyl-N1-(5-phospho-D-ribosyl)glycinamide + L-Glutamine + H2O → ADP + 2-(Formamido)-N1-(5-phospho-D-ribosyl)acetamidine + L-Glutamate + 2 H+ + Phosphate  (cytosol)
   Genes: WP_072888552.1 and WP_072888554.1 and WP_072888556.1

13. Phosphoribosylaminoimidazole synthetase, EC 6.3.3.1
   ATP + 2-(Formamido)-N1-(5-phospho-D-ribosyl)acetamidine → ADP + 5-amino-1-(5-phospho-D-ribosyl)imidazole + H+ + Phosphate  (cytosol)
   Genes: WP_072888560.1

Genes: WP_072890900.1, WP_072891768.1, WP_072891767.1, WP_072890842.1, WP_072888560.1, WP_072888552.1, WP_072888554.1, WP_072888556.1

Subsystem: Nucleotides and nucleic acids